# Pentose phosphate pathway - Sphingobacterium paramultivorum
KEGG pathway spay00030
Organism: Sphingobacterium paramultivorum (Prokaryotes > Bacteria > Bacteroidota > Sphingobacterium)
Genes are placed on KEGG's reference pathway by orthology. The organism may not use every step.
Only part of this genome's gene assignments is listed here.
Class: Metabolism > Carbohydrate metabolism

[Pentose phosphate pathway, oxidative phase, glucose-6P => ribulose-5P (module M00006, partly present)]
Step 1: beta-D-Glucose 6-phosphate => D-Glucono-1,5-lactone 6-phosphate. Reaction R02736 or R10907.
Step 2: D-Glucono-1,5-lactone 6-phosphate => 6-Phospho-D-gluconate. Reaction R02035.
Step 3: 6-Phospho-D-gluconate => D-Ribulose 5-phosphate. 6-Phospho-D-gluconate + NADP+ <=> D-Ribulose 5-phosphate + CO2 + NADPH + H+ (R01528, EC 1.1.1.44). Catalysed by 6-phosphogluconate dehydrogenase: gndA (HS960_10355), gndA (HS960_18600). Alternatively: 6-Phospho-D-gluconate + NAD+ <=> D-Ribulose 5-phosphate + CO2 + NADH + H+ (R10221, EC 1.1.1.343). Catalysed by 6-phosphogluconate dehydrogenase: gndA.
